Organism: Daucus carota
Source: MapMan bin assignment (PLAZA 5.0)

Genes assigned to this bin (4):
DCAR_016494, DCAR_031304, DCAR_011218, DCAR_021673

MapMan bin: External stimuli response > symbiont > symbiosis signalling pathway > infection-specific kinase (RINRK)
Identifier: 26.10.1.11
Parent bin: External stimuli response > symbiont > symbiosis signalling pathway
